Myo-inositol biosynthesis in Syrrhaptes paradoxus

Class: Polyol metabolism. Proteins placed by automatic annotation (unreviewed entries).

Sub-pathway: myo-inositol from D-glucose 6-phosphate
Step 1 of 2: inositol-3-phosphate synthase (EC 5.5.1.4). Genes: Isyna1a (SYRPAR_R13720, A0A7L3B833)
  D-glucose 6-phosphate = 1D-myo-inositol 3-phosphate [RHEA:10716]
Step 2 of 2: inositol-phosphate phosphatase (EC 3.1.3.25). Genes: Impa2 (SYRPAR_R09974, A0A7L3AT00)
  a myo-inositol phosphate + H2O = myo-inositol + phosphate [RHEA:24056]

Not placed at a step:
Other members. Genes: Impa1 (SYRPAR_R05546, A0A7L3B957)
